Protoporphyrin-IX biosynthesis in Micromonospora globispora

Class: Porphyrin-containing compound metabolism. Proteins placed by automatic annotation (unreviewed entries).

Sub-pathway: 5-aminolevulinate from L-glutamyl-tRNA(Glu)
Step 1 of 2: glutamyl-tRNA reductase (EC 1.2.1.70). Genes: hemA (DLJ46_33190, A0A317JT21)
  (S)-4-amino-5-oxopentanoate + tRNA(Glu) + NADP(+) = L-glutamyl-tRNA(Glu) + NADPH + H(+) [RHEA:12344]
Step 2 of 2: glutamate-1-semialdehyde 2,1-aminomutase (EC 5.4.3.8). Genes: hemL (DLJ46_11365, A0A317K661)
  (S)-4-amino-5-oxopentanoate = 5-aminolevulinate [RHEA:14265]

Sub-pathway: coproporphyrinogen-III from 5-aminolevulinate
Step 1 of 4: porphobilinogen synthase (EC 4.2.1.24). Genes: DLJ46_33205 (A0A317JQN0)
  2 5-aminolevulinate = porphobilinogen + 2 H2O + H(+) [RHEA:24064]
Step 4 of 4: uroporphyrinogen decarboxylase (EC 4.1.1.37). Genes: hemE (DLJ46_00555, A0A317KP42)
  uroporphyrinogen III + 4 H(+) = coproporphyrinogen III + 4 CO2 [RHEA:19865]
